AGORA2 Clostridium sphenoides JCM 1415: genome-scale metabolic model of Clostridium sphenoides JCM 1415 (version 2.01)
AGORA2 reconstructs the metabolism of human-associated microbes: drafts from KBase/ModelSEED refined with the DEMETER pipeline (Heinken et al. 2023, PMID 36658342).

The model has 1187 reactions, 1049 metabolites and 1131 genes. Metabolites by compartment: cytosol 927, extracellular space 122.

Subsystems (reactions, genes):
- Glycerophospholipid metabolism: 151, 24
- Transport, extracellular: 134, 304
- Exchange/demand reaction: 132, 115
- Fatty acid synthesis: 87, 12
- Nucleotide interconversion: 55, 51
- Cell wall biosynthesis: 47, 26
- Glycolysis/gluconeogenesis: 31, 57
- Valine, leucine, and isoleucine metabolism: 25, 17
- Vitamin B12 metabolism: 24, 18
- Starch and sucrose metabolism: 23, 31
- Pyrimidine synthesis: 23, 21
- Methionine and cysteine metabolism: 21, 24
- Pentose phosphate pathway: 20, 45
- Arginine and proline metabolism: 18, 27
- Pyruvate metabolism: 18, 40
- Peptide metabolism: 18, 4
- Glycine, serine, alanine, and threonine metabolism: 18, 24
- Aminosugar metabolism: 17, 27
- NAD metabolism: 17, 15
- Pyrimidine catabolism: 16, 16
- Ubiquinone and other terpenoid-quinone biosynthesis: 15, 2
- Purine catabolism: 14, 26
- Folate metabolism: 14, 12
- Terpenoid backbone biosynthesis: 14, 12
- Vitamin B6 metabolism: 11, 7
- Purine synthesis: 11, 10
- Vitamin B2 metabolism: 11, 12
- Citric acid cycle: 11, 13
- Fructose and mannose metabolism: 11, 22
- Inositol phosphate metabolism: 10, 9
- Tryptophan metabolism: 10, 10
- Histidine metabolism: 10, 11
- Phenylalanine metabolism: 10, 12
- Thiamine metabolism: 9, 13
- Pentose and glucuronate interconversions: 9, 14
- CoA synthesis: 8, 8
- Alanine and aspartate metabolism: 8, 11
- Lysine metabolism: 7, 9
- Butanoate metabolism: 7, 6
- Urea cycle: 7, 11
- Reactions with no subsystem: 7, 15
- Glyoxylate and dicarboxylate metabolism: 7, 9
- Glutamate metabolism: 6, 11
- Galactose metabolism: 6, 15
- Plant polysaccharide degradation: 5, 9
- Heme synthesis: 5, 8
- Propanoate metabolism: 4, 10
- Nucleotide salvage pathway: 4, 3
- Cholesterol metabolism: 4, 6
- Unassigned: 4, 6
- Sulfur metabolism: 3, 5
- Glutathione metabolism: 3, 5
- Tyrosine metabolism: 3, 7
- Fatty acid oxidation: 2, 3
- Others: 2, 2
- Nucleotide sugar metabolism: 2, 2
- tRNA Charging: 2, 3
- Lipopolysaccharide biosynthesis: 2, 3
- Biosynthesis of siderophore group nonribosomal peptides: 2, 2
- ROS detoxification: 2, 4
- Aminobenzoate degradation: 1, 1
- Ascorbate and aldarate metabolism: 1, 1
- Biotin metabolism: 1, 3
- Methane metabolism: 1, 3
- Miscellaneous: 1, 2
- Nitrogen metabolism: 1, 1
- Naphthalene degradation: 1, 1
- Oxidative phosphorylation: 1, 1
- Lipoate metabolism: 1, 2
- Selenoamino acid metabolism: 1, 1